Response to salinity

Organism: Oryza nivara
Source: Plant Reactome R-ONI-9638808

Inferred computationally, by protein orthology, from the curated rice pathway; names of forms and residue numbers follow that pathway's proteins.

Parent pathway: Responses to stimuli: abiotic stimuli and stresses
Sub-pathways:
- Abscisic acid (ABA) mediated signaling
- TF network involved in salinity response

Genes (sub-pathways included) (40): ONIVA01G04630, ONIVA01G28910, ONIVA01G35310, ONIVA01G40390, ONIVA01G41740, ONIVA01G42000, ONIVA01G44460, ONIVA01G51790, ONIVA02G11550, ONIVA02G24080, ONIVA02G31150, ONIVA03G06080, ONIVA03G13160, ONIVA03G14390, ONIVA03G16900, ONIVA03G21710, ONIVA03G36740, ONIVA03G40320, ONIVA03G40710, ONIVA04G08960, ONIVA04G12440, ONIVA04G13100, ONIVA04G21040, ONIVA04G22240, ONIVA04G25730, ONIVA05G17560, ONIVA05G19030, ONIVA05G22150, ONIVA05G24850, ONIVA05G29850, ONIVA07G06360, ONIVA08G07920, ONIVA08G15160, ONIVA09G17900, ONIVA11G01630, ONIVA11G09480, ONIVA11G15240, ONIVA12G01150, ONIVA12G16010, ONIVA12G16690